Organism: Agrobacterium oryzihabitans. Proteins placed by automatic annotation (unreviewed entries).

Member: D-alanine--D-alanine ligase (EC 6.3.2.4). Genes: ddl (G3A56_15470, A0A7L5BK03)
  2 D-alanine + ATP = D-alanyl-D-alanine + ADP + phosphate + H(+) [RHEA:11224]
Member: UDP-N-acetylmuramate dehydrogenase (EC 1.3.1.98). Genes: murB (G3A56_15455, A0A7L5BK74)
  UDP-N-acetyl-alpha-D-muramate + NADP(+) = UDP-N-acetyl-3-O-(1-carboxyvinyl)-alpha-D-glucosamine + NADPH + H(+) [RHEA:12248]
Member: glutamate racemase (EC 5.1.1.3). Genes: murI (G3A56_00740, A0A7L5BCZ0)
  L-glutamate = D-glutamate [RHEA:12813]
Member: UDP-N-acetylmuramoyl-L-alanine--D-glutamate ligase (EC 6.3.2.9). Genes: murD (G3A56_15435, A0A7L5BJZ4)
  UDP-N-acetyl-alpha-D-muramoyl-L-alanine + D-glutamate + ATP = UDP-N-acetyl-alpha-D-muramoyl-L-alanyl-D-glutamate + ADP + phosphate + H(+) [RHEA:16429]
Member: UDP-N-acetylglucosamine 1-carboxyvinyltransferase (EC 2.5.1.7). Genes: murA (G3A56_08380, A0A7L5BGK1), murA (G3A56_27150, A0A7L5BRM1)
  phosphoenolpyruvate + UDP-N-acetyl-alpha-D-glucosamine = UDP-N-acetyl-3-O-(1-carboxyvinyl)-alpha-D-glucosamine + phosphate [RHEA:18681]
Member: UDP-N-acetylmuramate--L-alanine ligase (EC 6.3.2.8). Genes: murC (G3A56_15450, A0A7L5BK04)
  UDP-N-acetyl-alpha-D-muramate + L-alanine + ATP = UDP-N-acetyl-alpha-D-muramoyl-L-alanine + ADP + phosphate + H(+) [RHEA:23372]
Member: peptidoglycan glycosyltransferase (EC 2.4.99.28). Genes: G3A56_04205 (A0A7L5BEQ5), G3A56_06160 (A0A7L5BFK8), G3A56_11115 (A0A7L5BI25), mtgA (G3A56_12175, A0A7L5BKT2), pbpC (G3A56_19975, A0A7L5BMY5)
  [GlcNAc-(1->4)-Mur2Ac(oyl-L-Ala-gamma-D-Glu-L-Lys-D-Ala-D-Ala)](n)-di-trans,octa-cis-undecaprenyl diphosphate + beta-D-GlcNAc-(1->4)-Mur2Ac(oyl-L-Ala-gamma-D-Glu-L-Lys-D-Ala-D-Ala)-di-trans,octa-cis-undecaprenyl diphosphate = [GlcNAc-(1->4)-Mur2Ac(oyl-L-Ala-gamma-D-Glu-L-Lys-D-Ala-D-Ala)](n+1)-di-trans,octa-cis-undecaprenyl diphosphate + di-trans,octa-cis-undecaprenyl diphosphate + H(+) [RHEA:23708]
Member: UDP-N-acetylmuramoyl-tripeptide--D-alanyl-D-alanine ligase (EC 6.3.2.10). Genes: murF (G3A56_15425, A0A7L5BK43)
  D-alanyl-D-alanine + UDP-N-acetyl-alpha-D-muramoyl-L-alanyl-gamma-D-glutamyl-meso-2,6-diaminopimelate + ATP = UDP-N-acetyl-alpha-D-muramoyl-L-alanyl-gamma-D-glutamyl-meso-2,6-diaminopimeloyl-D-alanyl-D-alanine + ADP + phosphate + H(+) [RHEA:28374]
Member: phospho-N-acetylmuramoyl-pentapeptide-transferase (EC 2.7.8.13). Genes: mraY (G3A56_15430, A0A7L5BKB4)
  UDP-N-acetyl-alpha-D-muramoyl-L-alanyl-gamma-D-glutamyl-meso-2,6-diaminopimeloyl-D-alanyl-D-alanine + di-trans,octa-cis-undecaprenyl phosphate = di-trans,octa-cis-undecaprenyl diphospho-N-acetyl-alpha-D-muramoyl-L-alanyl-D-glutamyl-meso-2,6-diaminopimeloyl-D-alanyl-D-alanine + UMP [RHEA:28386]
Member: undecaprenyldiphospho-muramoylpentapeptide beta-N-acetylglucosaminyltransferase (EC 2.4.1.227). Genes: murG (G3A56_15445, A0A7L5BKA1)
  di-trans,octa-cis-undecaprenyl diphospho-N-acetyl-alpha-D-muramoyl-L-alanyl-D-glutamyl-meso-2,6-diaminopimeloyl-D-alanyl-D-alanine + UDP-N-acetyl-alpha-D-glucosamine = di-trans,octa-cis-undecaprenyl diphospho-[N-acetyl-alpha-D-glucosaminyl-(1->4)]-N-acetyl-alpha-D-muramoyl-L-alanyl-D-glutamyl-meso-2,6-diaminopimeloyl-D-alanyl-D-alanine + UDP + H(+) [RHEA:31227]
Other members. Genes: G3A56_03575 (A0A7L5BEI2), G3A56_04445 (A0A7L5BEU9), G3A56_04995 (A0A7L5BF39), G3A56_06580 (A0A7L5BFU2), G3A56_06575 (A0A7L5BFU7), G3A56_07760 (A0A7L5BG79), murJ (G3A56_09730, A0A7L5BHI3), G3A56_11375 (A0A7L5BI49), G3A56_03060 (A0A7L5BKL6), G3A56_11975 (A0A7L5BKV4), G3A56_16675 (A0A7L5BL56), G3A56_18375 (A0A7L5BLZ7), G3A56_18380 (A0A7L5BM58), G3A56_19935 (A0A7L5BMR4), G3A56_26445 (A0A7L5BQY9), G3A56_26315 (A0A7L5BR09), G3A56_26480 (A0A7L5BRD1), G3A56_26360 (A0A7L5BRP9), G3A56_26305 (A0A7L5BS27)

Pathway: peptidoglycan biosynthesis (cell wall biogenesis) in Agrobacterium oryzihabitans.
